D-alanine biosynthesis in Stenotrophomonas tumulicola

Class: Amino-acid biosynthesis. Proteins placed by automatic annotation (unreviewed entries).

Sub-pathway: D-alanine from L-alanine
Step 1 of 1: alanine racemase (EC 5.1.1.1). Genes: alr (H4O11_15295, A0A7W3IJZ4)
  L-alanine = D-alanine [RHEA:20249]
